Pathway: Biotin metabolism - Dactylosporangium fulvum
KEGG pathway dfu00780
Organism: Dactylosporangium fulvum (Prokaryotes > Bacteria > Actinomycetota > Dactylosporangium)
The steps and any description are KEGG's general ones. This genome's genes are matched to them by orthology.
Class: Metabolism > Metabolism of cofactors and vitamins

## Biotin biosynthesis, pimeloyl-ACP/CoA => biotin (module M00123, complete in this genome)
1. Pimeloyl-[acyl-carrier protein] => 8-Amino-7-oxononanoate. Pimeloyl-[acyl-carrier protein] + L-Alanine <=> 8-Amino-7-oxononanoate + Acyl-carrier protein + CO2 (R10124, EC 2.3.1.47). Catalysed by 8-amino-7-oxononanoate synthase: Dfulv_38625.
2. New starting compound: Pimeloyl-CoA => 8-Amino-7-oxononanoate. Pimeloyl-CoA + L-Alanine <=> 8-Amino-7-oxononanoate + CoA + CO2 (R03210, EC 2.3.1.47). Catalysed by 8-amino-7-oxononanoate synthase: Dfulv_38625.
3. 8-Amino-7-oxononanoate => 7,8-Diaminononanoate. S-Adenosyl-L-methionine + 8-Amino-7-oxononanoate <=> S-Adenosyl-4-methylthio-2-oxobutanoate + 7,8-Diaminononanoate (R03231, EC 2.6.1.62). Catalysed by adenosylmethionine---8-amino-7-oxononanoate aminotransferase: Dfulv_46960.
4. 7,8-Diaminononanoate => Dethiobiotin. ATP + 7,8-Diaminononanoate + CO2 <=> ADP + Orthophosphate + Dethiobiotin (R03182, EC 6.3.3.3). Catalysed by dethiobiotin synthetase: bioD (Dfulv_38620).
5. Dethiobiotin => Biotin. Dethiobiotin + Sulfur donor + 2 S-Adenosyl-L-methionine + 2 e- + 2 H+ <=> Biotin + 2 L-Methionine + 2 5'-Deoxyadenosine (R01078, EC 2.8.1.6). Catalysed by biotin synthase: bioB (Dfulv_38630).

## Further reactions
* Malonyl-[acp] methyl ester => 3-Ketoglutaryl-[acp] methyl ester. Malonyl-[acp] methyl ester + Malonyl-[acyl-carrier protein] <=> 3-Ketoglutaryl-[acp] methyl ester + CO2 + Acyl-carrier protein (R10115, EC 2.3.1.179). Catalysed by 3-oxoacyl-[acyl-carrier-protein] synthase II: Dfulv_12460, Dfulv_12470, fabF (Dfulv_40215).
* 3-Ketoglutaryl-[acp] methyl ester => 3-Hydroxyglutaryl-[acp] methyl ester. 3-Ketoglutaryl-[acp] methyl ester + NADPH + H+ <=> 3-Hydroxyglutaryl-[acp] methyl ester + NADP+ (R10116, EC 1.1.1.100). Catalysed by 3-oxoacyl-[acyl-carrier protein] reductase: Dfulv_04495, fabG (Dfulv_05770), Dfulv_09750, Dfulv_14670, Dfulv_15410, Dfulv_18350, Dfulv_18415, Dfulv_25835, Dfulv_31925, Dfulv_31975, Dfulv_35175, Dfulv_46770, Dfulv_46815, fabG (Dfulv_47450).
* Glutaryl-[acp] methyl ester => 3-Ketopimeloyl-[acp] methyl ester. Glutaryl-[acp] methyl ester + Malonyl-[acyl-carrier protein] <=> 3-Ketopimeloyl-[acp] methyl ester + CO2 + Acyl-carrier protein (R10119, EC 2.3.1.179). Catalysed by 3-oxoacyl-[acyl-carrier-protein] synthase II: Dfulv_12460, Dfulv_12470, fabF.
* 3-Ketopimeloyl-[acp] methyl ester => 3-Hydroxypimeloyl-[acp] methyl ester. 3-Ketopimeloyl-[acp] methyl ester + NADPH + H+ <=> 3-Hydroxypimeloyl-[acp] methyl ester + NADP+ (R10120, EC 1.1.1.100). Catalysed by 3-oxoacyl-[acyl-carrier protein] reductase: Dfulv_04495, fabG, Dfulv_09750, Dfulv_14670, Dfulv_15410, Dfulv_18350, Dfulv_18415, Dfulv_25835, Dfulv_31925, Dfulv_31975, Dfulv_35175, Dfulv_46770, Dfulv_46815.
* 8-Amino-7-(carboxyamino)nonanoate => Dethiobiotin. 8-Amino-7-(carboxyamino)nonanoate + ATP <=> Dethiobiotin + ADP + Orthophosphate (R12934, EC 6.3.3.3). Catalysed by dethiobiotin synthetase: bioD.
* Biotin => Biotinyl-5'-AMP. ATP + Biotin <=> Diphosphate + Biotinyl-5'-AMP (R01074, EC 6.3.4.15). Catalysed by BirA family transcriptional regulator, biotin operon repressor / biotin---[acetyl-CoA-carboxylase] ligase: Dfulv_05310.
* Biotinyl-5'-AMP => Holo-[carboxylase]. Biotinyl-5'-AMP + Apo-[carboxylase] <=> AMP + Holo-[carboxylase] (R05145, EC 6.3.4.15). Catalysed by BirA family transcriptional regulator, biotin operon repressor / biotin---[acetyl-CoA-carboxylase] ligase: Dfulv_05310.

## Modules complete in this genome
* Biotin biosynthesis, pimeloyl-ACP/CoA => biotin (M00123)
